# DNA damage response > homologous recombination repair (HR) > Smc5-Smc6 complex > NSE5-NSE6 subcomplex > component NSE5

Organism: Capsicum annuum
Source: MapMan bin assignment (PLAZA 5.0)

Genes assigned to this bin (1):
- CAN.G546.34

Identifier: 14.3.6.3.1
Parent bin: DNA damage response > homologous recombination repair (HR) > Smc5-Smc6 complex > NSE5-NSE6 subcomplex
